Target: Psmc6
Organism: Mus musculus (translated from human by orthology)
Evidence: text mining, prediction, high-throughput screens or automatic expansion of pathway diagrams; not curated as such by hand
Identifier: P62334
Protein name: 26S proteasome regulatory subunit 10B

Text-mined or predicted regulation:
1. Tp53 (Cellular tumor antigen p53) induces transcription of Psmc6 [ExTRI; PMID 11007955, 11751459]
2. Atf2 (Cyclic AMP-dependent transcription factor ATF-2) induces transcription of Psmc6 [ExTRI; PMID 24069158]
3. Cebpb (CCAAT/enhancer-binding protein beta) induces transcription of Psmc6 [ExTRI; PMID 11267658]
4. Fos (Protein c-Fos) induces transcription of Psmc6 [ExTRI; PMID 24069158]
5. Hif1a (Hypoxia-inducible factor 1-alpha) induces transcription of Psmc6 [ExTRI; PMID 11007955]
6. Jun (Transcription factor Jun) induces transcription of Psmc6 [ExTRI; PMID 24069158]
7. Transcription factors without a cited paper, each regulates transcription of Psmc6: E2f1 [RegNetwork, TRED, DoRothEA confidence D]; Ets1, Foxa1, Gata2, Gata3, Tfap2c [PAZAR, DoRothEA confidence D]; Stat1 [ARACNe-GTEx, PAZAR, DoRothEA confidence D]